Polypeptide chain elongation in Marichromatium purpuratum 984

Class: Protein biosynthesis. Proteins placed by automatic annotation (unreviewed entries).

Other members. Genes: efp (MARPU_11080, W0E474)
